Urea cycle in Drosophila melanogaster

Class: Nitrogen metabolism. Proteins placed by automatic annotation (unreviewed entries).

Sub-pathway: L-ornithine and urea from L-arginine
Step 1 of 1: arginase (EC 3.5.3.1). Genes: Arg (CG18104, Q9NHA5)
  L-arginine + H2O = urea + L-ornithine [RHEA:20569]
